Organism: Zoysia japonica ssp. nagirizaki
Source: MapMan bin assignment (PLAZA 5.0)

Peptide chain release factor (3):
Zjn_sc00001.1.g07530.1.sm.mk, Zjn_sc00062.1.g00150.1.sm.mkhc, Zjn_sc00008.1.g11920.1.sm.mkhc

Ribosome recycling factor (2):
Zjn_sc00001.1.g06260.1.sm.mkhc Zjn_sc00056.1.g00990.1.am.mkhc

MapMan bin: Protein biosynthesis > organelle machinery > translation termination
Identifier: 17.7.5
Parent bin: Protein biosynthesis > organelle machinery
Child terms with annotated genes: Protein biosynthesis > organelle machinery > translation termination > peptide chain release factor (PrfB) (3); Protein biosynthesis > organelle machinery > translation termination > ribosome recycling factor (RRF) (2)
